Organism: Tarenaya hassleriana
Source: PlantRegMap
Method: promoter motif matches that lie in conserved elements or pass the FunTFBS conservation filter

Targets with a functional binding site (FunTFBS) (32):
LOC104820153, LOC104824224, LOC104822478, LOC104813094, LOC104805626, LOC104819040, LOC104800282, LOC104812666, LOC104824049, LOC104819322, LOC104827685, LOC104823179, LOC104813761, LOC104818942, LOC104803748, LOC104822070, LOC104805222, LOC104805192, LOC104827323, LOC104806718, LOC104806550, LOC104812999, LOC104809030, LOC104821988, LOC104818983,
LOC104809899, LOC104811955, LOC104814512, LOC104824893, TRNAY-GUA, LOC104823180, LOC104814369

Targets with a motif in a conserved element (123):
LOC104801055, LOC104801056, LOC104799156, LOC104809796, LOC104802138, LOC104811634, LOC104800874, LOC104818523, LOC104824850, LOC104816284, LOC104805140, LOC104799274, LOC104801786, LOC104808280, LOC104812160, LOC104810505, LOC104810844, LOC104803287, LOC104814095, LOC104801312, LOC104819046, LOC104814955, LOC104810340, LOC104826918, LOC104825156,
LOC104809020, LOC104817566, LOC104813448, LOC104812365, LOC104801209, LOC104801784, TRNAE-CUC, LOC104818156, LOC104804049, LOC104806316, LOC104817652, LOC104826285, LOC104815739, LOC104813509, LOC104821319, LOC104825811, LOC104807863, LOC104817717, LOC104810882, LOC104810825, LOC104812083, LOC104806682, LOC104827358, LOC104816849, LOC104808804,
LOC104811683, LOC104802947, LOC104823980, LOC104826672, LOC104810692, LOC104803099, LOC104807313, LOC104801766, LOC104822397, LOC104807029, LOC104810987, LOC104818561, LOC104824083, LOC104811685, LOC104825939, LOC104810939, LOC104817362, LOC104819539, LOC104824686, LOC104820270, LOC104804823, LOC104820373, LOC104816349, LOC104813458, LOC104809306,
LOC104801245, LOC104813085, LOC104824688, LOC104799276, LOC104805640, LOC104820810, LOC104812519, LOC104821623, LOC104820298, LOC104800590, LOC104824280, LOC104826990, LOC104800784, LOC104818695, LOC104820675, LOC104822523, LOC104813457, LOC104802168, LOC104804308, LOC104804323, LOC104823222, LOC104814852, LOC104803417, LOC104818478, LOC104822721,
LOC104813426, LOC104818454, LOC104822076, LOC104808758, LOC104813990, LOC104815841, LOC104826495, LOC104816306, LOC104800717, LOC104811719, LOC104812042, LOC104803972, LOC104824051, LOC104801192, LOC104818460, LOC104814039, LOC104816623, LOC104824236, LOC104801613, TRNAF-GAA, LOC104822287, LOC104807474, LOC104800503

Regulon: LOC104827204 targets
Product: heat stress transcription factor A-1e-like
